A KEGG organism pathway
Organism: Gloeocapsa sp. PCC 7428 (Prokaryotes > Bacteria > Cyanobacteriota > Gloeocapsa)
The steps and any description are KEGG's general ones. This genome's genes are matched to them by orthology.

## Reaction sequence 1 (genes listed for only part of it)
1) D-Glucose 1-phosphate => UDP-glucose. UTP + D-Glucose 1-phosphate <=> Diphosphate + UDP-glucose (R00289, EC 2.7.7.9). Catalysed by UTP--glucose-1-phosphate uridylyltransferase: Glo7428_4677.
2) UDP-glucose => Amylose. Reaction R00292. No gene is listed for this step.
3) From the substrate of step 1: D-Glucose 1-phosphate => ADP-glucose. ATP + D-Glucose 1-phosphate <=> Diphosphate + ADP-glucose (R00948, EC 2.7.7.27). Catalysed by glucose-1-phosphate adenylyltransferase: Glo7428_2679.
4) ADP-glucose => Amylose. ADP-glucose + Amylose <=> ADP + Amylose (R02421, EC 2.4.1.21). Catalysed by starch synthase: Glo7428_1004.
5) Amylose <=> Starch (R02110, EC 2.4.1.18). Catalysed by 1,4-alpha-glucan branching enzyme: Glo7428_1453, Glo7428_2908; 1,4-alpha-glucan branching enzyme: Glo7428_4370.

## Further reactions
- Starch => D-Glucose 1-phosphate. Starch + Orthophosphate <=> Amylose + D-Glucose 1-phosphate (R02111, EC 2.4.1.1). Catalysed by glycogen phosphorylase: Glo7428_0567, Glo7428_2165, Glo7428_2389; 4-alpha-glucanotransferase: Glo7428_1254.
- D-Glucose 1-phosphate => CDP-glucose. CTP + D-Glucose 1-phosphate <=> Diphosphate + CDP-glucose (R00956, EC 2.7.7.33). Catalysed by glucose-1-phosphate cytidylyltransferase: Glo7428_1298, Glo7428_2877.
- D-Glucose => D-Glucose 6-phosphate. ATP + D-Glucose <=> ADP + D-Glucose 6-phosphate (R00299, EC 2.7.1.2). Catalysed by glucokinase: Glo7428_4123; glucokinase: Glo7428_0808.
- alpha,alpha-Trehalose => D-Glucose. alpha,alpha-Trehalose + H2O <=> 2 D-Glucose (R00010, EC 3.2.1.28). Catalysed by alpha,alpha-trehalase: Glo7428_1847.
- D-Glucose 6-phosphate <=> D-Fructose 6-phosphate (R00771, EC 5.3.1.9). Catalysed by glucose-6-phosphate isomerase: Glo7428_4267.
- Cellobiose => D-Glucose. Cellobiose + H2O <=> 2 D-Glucose (R00306, EC 3.2.1.21). Catalysed by beta-glucosidase: Glo7428_0733; beta-glucosidase: Glo7428_0529, Glo7428_4617.
- Cellulose => Cellodextrin. Cellulose + H2O <=> Cellulose + Cellodextrin (R11307, EC 3.2.1.4). Catalysed by endoglucanase: Glo7428_1428, Glo7428_2145, Glo7428_2883, Glo7428_3546, Glo7428_4830.
- Cellodextrin => Cellobiose + D-Glucose. Cellodextrin + (n-2) H2O <=> (n-2) D-Glucose + Cellobiose (R02887, EC 3.2.1.21). Catalysed by beta-glucosidase: Glo7428_0733; beta-glucosidase: Glo7428_0529, Glo7428_4617.
- Cellodextrin <=> Cellobiose (R11308, EC 3.2.1.4). Catalysed by endoglucanase: Glo7428_1428, Glo7428_2145, Glo7428_2883, Glo7428_3546, Glo7428_4830.
- Starch <=> Dextrin + Maltose (R02112, EC 3.2.1.133). Catalysed by cyclomaltodextrinase / maltogenic alpha-amylase / neopullulanase: pullulanase (Glo7428_2680).
- Maltose => D-Glucose. Maltose + H2O <=> 2 D-Glucose (R00028, EC 3.2.1.20). Catalysed by alpha-glucosidase: Glo7428_3872.
- Maltose => D-Glucose + Amylose. Amylose + n D-Glucose <=> n Maltose (R05196, EC 2.4.1.25). Catalysed by 4-alpha-glucanotransferase: Glo7428_1254.
- Cyclomaltodextrin => Maltodextrin. Cyclomaltodextrin + H2O <=> Maltodextrin (R03122, EC 3.2.1.54). Catalysed by cyclomaltodextrinase / maltogenic alpha-amylase / neopullulanase: pullulanase.
- Maltodextrin => Maltose. Maltodextrin + H2O <=> Maltose (R11262, EC 3.2.1.133). Catalysed by cyclomaltodextrinase / maltogenic alpha-amylase / neopullulanase: pullulanase.
- Sucrose 6'-phosphate => Sucrose. Sucrose 6'-phosphate + H2O <=> Sucrose + Orthophosphate (R00805, EC 3.1.3.24). Catalysed by sucrose-6-phosphatase: Glo7428_0776.
- Sucrose => D-Glucose + D-Fructose. Sucrose + H2O <=> D-Fructose + D-Glucose (R00801, EC 3.2.1.20). Catalysed by alpha-glucosidase: Glo7428_3872.
- D-Fructose => D-Fructose 6-phosphate. ATP + D-Fructose <=> ADP + D-Fructose 6-phosphate (R00760, EC 2.7.1.4). Catalysed by fructokinase: Glo7428_2630.
- D-Fructose + UDP-glucose => Sucrose. UDP-glucose + D-Fructose <=> UDP + Sucrose (R00806, EC 2.4.1.13). Catalysed by sucrose synthase: Glo7428_0408, Glo7428_4260.
- beta-D-Glucoside => D-Glucose. beta-D-Glucoside + H2O <=> D-Glucose + ROH (R03527, EC 3.2.1.21). Catalysed by beta-glucosidase: Glo7428_0733; beta-glucosidase: Glo7428_0529, Glo7428_4617.

Name of this pathway: Starch and sucrose metabolism - Gloeocapsa sp. PCC 7428
KEGG pathway glp00500
Class: Metabolism > Carbohydrate metabolism

## Modules complete in this genome
- Glycogen biosynthesis, glucose-1P => glycogen/starch (M00854)
